A KEGG organism pathway
Organism: Hahella chejuensis (Prokaryotes > Bacteria > other Gammaproteobacteria > Hahella)
The steps and any description are KEGG's general ones. This genome's genes are matched to them by orthology.

Reaction sequence 1:
1. L-Proline => L-Prolyl-[pcp]. L-Proline + Peptidyl-carrier protein + ATP <=> L-Prolyl-[pcp] + AMP + Diphosphate (R06746, EC 6.2.1.53). Catalysed by L-proline---[L-prolyl-carrier protein] ligase: HCH_06032; peptidyl carrier protein: HCH_06030.
2. L-Prolyl-[pcp] => Pyrrole-2-carbonyl-[pcp]. L-Prolyl-[pcp] + 2 Electron-transferring flavoprotein <=> Pyrrole-2-carbonyl-[pcp] + 2 Reduced electron-transferring flavoprotein (R06747, EC 1.3.8.14). Catalysed by L-prolyl-PCP dehydrogenase: HCH_06021.
3. Pyrrole-2-carbonyl-[pcp] => Pyrrolyl-2-carboxyl-S-[acyl-carrier protein]. Pyrrole-2-carbonyl-[pcp] + Acyl-carrier protein <=> Pyrrolyl-2-carboxyl-S-[acyl-carrier protein] + Peptidyl-carrier protein (R11665, EC 2.3.1.-). Catalysed by beta-ketoacyl ACP synthase: HCH_06033.
4. Pyrrolyl-2-carboxyl-S-[acyl-carrier protein] => 4-Hydroxy-2,2'-bipyrrole-5-methanol. Pyrrolyl-2-carboxyl-S-[acyl-carrier protein] + Malonyl-CoA + L-Serine <=> 4-Hydroxy-2,2'-bipyrrole-5-methanol + CoA + Acyl-carrier protein + 2 CO2 + H2O (R11667). Catalysed by 4-hydroxy-2,2'-bipyrrole-5-methanol synthase: HCH_06031.
5. 4-Hydroxy-2,2'-bipyrrole-5-methanol => 4-Hydroxy-2,2'-bipyrrole-5-carbaldehyde. 4-Hydroxy-2,2'-bipyrrole-5-methanol + NADP+ <=> 4-Hydroxy-2,2'-bipyrrole-5-carbaldehyde + NADPH + H+ (R11668). Catalysed by 4-hydroxy-2,2'-bipyrrole-5-methanol dehydrogenase: HCH_06036. Alternatively: 4-Hydroxy-2,2'-bipyrrole-5-methanol + NAD+ <=> 4-Hydroxy-2,2'-bipyrrole-5-carbaldehyde + NADH + H+ (R11669). Catalysed by 4-hydroxy-2,2'-bipyrrole-5-methanol dehydrogenase: HCH_06036.
6. 4-Hydroxy-2,2'-bipyrrole-5-carbaldehyde => 4-Methoxy-2,2'-bipyrrole-5-carbaldehyde. 4-Hydroxy-2,2'-bipyrrole-5-carbaldehyde + S-Adenosyl-L-methionine <=> 4-Methoxy-2,2'-bipyrrole-5-carbaldehyde + S-Adenosyl-L-homocysteine (R11670, EC 2.1.1.-). Catalysed by 4-hydroxy-2,2'-bipyrrole-5-carbaldehyde O-methyltransferase: HCH_06029.
7. New starting compound: trans-2-Octenal => (S)-3-Acetyloctanal. Pyruvate + trans-2-Octenal <=> (S)-3-Acetyloctanal + CO2 (R11141, EC 2.2.1.12). Catalysed by 3-acetyloctanal synthase: HCH_06027.
8. (S)-3-Acetyloctanal => 2-Methyl-3-n-amyl-dihydropyrrole. (S)-3-Acetyloctanal + Amino acid <=> 2-Methyl-3-n-amyl-dihydropyrrole + 2-Oxo acid (R11672, EC 2.6.1.-). Catalysed by 3-acetyloctanal aminotransferase: HCH_06028.
9. 2-Methyl-3-n-amyl-dihydropyrrole => 2-Methyl-3-n-amyl-pyrrole. 2-Methyl-3-n-amyl-dihydropyrrole + FAD <=> 2-Methyl-3-n-amyl-pyrrole + FADH2 (R11661). Catalysed by 2-methyl-3-n-amyl-dihydropyrrolel dehydrogenase: HCH_06024.
10. 4-Methoxy-2,2'-bipyrrole-5-carbaldehyde + 2-Methyl-3-n-amyl-pyrrole => Prodigiosin. 4-Methoxy-2,2'-bipyrrole-5-carbaldehyde + 2-Methyl-3-n-amyl-pyrrole + ATP <=> Prodigiosin + ADP + Orthophosphate (R11662). Catalysed by prodigiosin/undecylprodigiosin synthetase: HCH_06026.

Further reactions:
  4-Methoxy-2,2'-bipyrrole-5-carbaldehyde + 2-Undecylpyrrole => Undecylprodigiosin. 4-Methoxy-2,2'-bipyrrole-5-carbaldehyde + 2-Undecylpyrrole + ATP <=> Undecylprodigiosin + ADP + Orthophosphate (R11673). Catalysed by prodigiosin/undecylprodigiosin synthetase: HCH_06026.
  Malonyl-CoA => Dodecanoyl-[acyl-carrier protein]. Malonyl-CoA + Acetyl-CoA <=> Dodecanoyl-[acyl-carrier protein] (R11671). Catalysed by 3-oxoacyl-[acyl-carrier protein] reductase: fabG (HCH_02144), HCH_04617, HCH_00126, HCH_05141; enoyl-[acyl-carrier protein] reductase I: HCH_02517; [acyl-carrier-protein] S-malonyltransferase: fabD (HCH_02143), HCH_03488, HCH_03449, HCH_06124.

This pathway is Prodigiosin biosynthesis - Hahella chejuensis.
KEGG pathway hch00333
Class: Metabolism > Biosynthesis of other secondary metabolites

Prodiginines are red-pigmented natural antibiotics that are produced as secondary metabolites and have received renewed attention because of potential clinical interests. In Serratia sp. or actinomycetes such as Streptomyces coelicolor, the tripyrrole molecules of prodigiosin and undecylprodigiosin are formed by the condensation of 4-methoxy-2,2'-bipyrrole-5-carbaldehyde and either 2-methyl-3-n-amyl-pyrrole or 2-undecylpyrrole. The Serratia pig gene cluster and the Streptomyces red gene cluster responsible for these biosynthesis pathways have been identified.

Modules complete in this genome:
  Prodigiosin biosynthesis, L-proline => prodigiosin (M00837)
